A KEGG organism pathway
Organism: Robbsia andropogonis (Prokaryotes > Bacteria > Betaproteobacteria > Robbsia)
Projected from a reference pathway through KEGG orthologs, so not all of it need apply to this organism.
Only part of this genome's gene assignments is listed here.

[Reactions]
- L-Tyrosine <=> 3-(4-Hydroxyphenyl)pyruvate. L-Tyrosine + 2-Oxoglutarate <=> 3-(4-Hydroxyphenyl)pyruvate + L-Glutamate (R00734, EC 2.6.1.57, 2.6.1.9). Catalysed by histidinol-phosphate aminotransferase: hisC (ACQUFY_06165); aromatic-amino-acid transaminase: ACQUFY_15195.
- 4-Fumarylacetoacetate => Acetoacetate + Fumarate. Acetoacetate + Fumarate <=> 4-Fumarylacetoacetate + H2O (R01364, EC 3.7.1.2). Catalysed by fumarylacetoacetase: fahA (ACQUFY_03920).

The pathway described above: Tyrosine metabolism - Robbsia andropogonis
KEGG pathway rand00350
Class: Metabolism > Amino acid metabolism
